Cell wall organisation > callose > regulatory beta-1,3 glucanase (pdBG)
Carpinus fangiana, MapMan bin assignment (PLAZA 5.0)

Identifier: 21.7.2
Parent bin: Cell wall organisation > callose

Genes assigned to this bin (2):
- Cfa009589
- Cfa014995
